Non-homologous end-joining - Bradyrhizobium oligotrophicum
KEGG pathway aol03450
Organism: Bradyrhizobium oligotrophicum (Prokaryotes > Bacteria > Alphaproteobacteria > Bradyrhizobium)
Genes are placed on KEGG's reference pathway by orthology. The organism may not use every step.
Class: Genetic Information Processing > Replication and repair

Genes:
S58_48920: Ku family protein [K10979]
S58_59680: conserved hypothetical protein [K10979]
S58_17960: ATP-dependent DNA ligase [K01971; EC 6.5.1.1]
